One subsystem of EMBL GEMs Pseudomonas borbori DSM 17834, a genome-scale metabolic model of Pseudomonas borbori DSM 17834: 26 reactions and 21 genes.
The model file names no subsystems; reactions are grouped by the subsystem or pathway that their identifiers have in BiGG, VMH, KEGG or MetaCyc, so a group may be only a fragment of its pathway.

reaction | equation | compartment | EC | gene rule | PMID
Murein D,D-endopeptidase (murein3px4p) (periplasm) | H2O + Two disacharide linked murein units, tripeptide crosslinked tetrapeptide (A2pm->D-ala) (middle of chain) → Two linked disacharide tetrapeptide and tripeptide murein units (uncrosslinked, middle of chain) | periplasm | - | WP_090497457.1 or WP_090501818.1 | -
Murein lytic transglycosylase (murein4p3p) (periplasm) | Two linked disacharide tetrapeptide and tripeptide murein units (uncrosslinked, middle of chain) → N-Acetyl-D-glucosamine(anhydrous)N-Acetylmuramyl-tripeptide + N-Acetyl-D-glucosamine(anhydrous)N-Acetylmuramyl-tetrapeptide | periplasm | - | WP_090497398.1 or WP_090497642.1 or WP_090499021.1 or WP_090500642.1 or WP_090504275.1 | -
N-Acetyl-D-glucosamine(anhydrous)N-Acetylmuramyl-tripeptide amidase (periplasm) | N-Acetyl-D-glucosamine(anhydrous)N-Acetylmuramyl-tripeptide + H2O → L-alanine-D-glutamate-meso-2,6-diaminoheptanedioate + N-Acetyl-D-glucosamine(anhydrous)N-Acetylmuramic acid | periplasm | - | WP_090501581.1 or WP_090502407.1 | -
Tripeptide (LalaDgluMdap) transport via ABC system (periplasm) | ATP [cytosol] + H2O [cytosol] + L-alanine-D-glutamate-meso-2,6-diaminoheptanedioate [periplasm] → L-alanine-D-glutamate-meso-2,6-diaminoheptanedioate [cytosol] + ADP [cytosol] + H+ [cytosol] + Phosphate [cytosol] | several | - | - | -
UDP-N-acetylmuramate:L-alanyl-gamma-D-glutamyl-meso-diaminopimelate ligase | L-alanine-D-glutamate-meso-2,6-diaminoheptanedioate + ATP + UDP-N-acetylmuramate → ADP + H+ + Phosphate + UDP-N-acetylmuramoyl-L-alanyl-D-gamma-glutamyl-meso-2,6-diaminopimelate | cytosol | - | WP_090499074.1 | -
GlcNAc-anhMurNAc transport in via proton symport (periplasm) | N-Acetyl-D-glucosamine(anhydrous)N-Acetylmuramic acid [periplasm] + H+ [periplasm] → N-Acetyl-D-glucosamine(anhydrous)N-Acetylmuramic acid [cytosol] + H+ [cytosol] | several | - | WP_090498230.1 | -
N-Acetyl-D-glucosamine(anhydrous)N-Acetylmuramyl beta -1,4-N-acetylglucosaminidase | N-Acetyl-D-glucosamine(anhydrous)N-Acetylmuramic acid + H2O → N-Acetyl-D-glucosamine + 1,6-anhydrous-N-Acetylmuramate | cytosol | - | WP_090497371.1 | -
N-acetylglucosamine kinase | N-Acetyl-D-glucosamine + ATP → N-Acetyl-D-glucosamine 6-phosphate + ADP + H+ | cytosol | 2.7.1.59 | - | -
1,6-anhydrous-N-Acetylmuramate kinase | 1,6-anhydrous-N-Acetylmuramate + ATP + H2O → N-acetylmuramate 6-phosphate + ADP + H+ | cytosol | - | WP_090506159.1 | -
GlcNAc-anhMurNAc tripeptide transport in via proton symport (periplasm) | N-Acetyl-D-glucosamine(anhydrous)N-Acetylmuramyl-tripeptide [periplasm] + H+ [periplasm] → N-Acetyl-D-glucosamine(anhydrous)N-Acetylmuramyl-tripeptide [cytosol] + H+ [cytosol] | several | - | WP_090498230.1 | -
N-Acetyl-D-glucosamine(anhydrous)N-Acetylmuramyl-tripeptide amidase | N-Acetyl-D-glucosamine(anhydrous)N-Acetylmuramyl-tripeptide + H2O → L-alanine-D-glutamate-meso-2,6-diaminoheptanedioate + N-Acetyl-D-glucosamine(anhydrous)N-Acetylmuramic acid | cytosol | - | WP_090502106.1 or WP_090502407.1 | -
N-Acetyl-D-glucosamine(anhydrous)N-Acetylmuramyl-tripeptide beta -1,4-N-acetylglucosaminidase | N-Acetyl-D-glucosamine(anhydrous)N-Acetylmuramyl-tripeptide + H2O → N-Acetyl-D-glucosamine + 1,6-anhydrous-N-Acetylmuramyl-tripeptide | cytosol | - | WP_090497371.1 | -
Anhydrous-N-Acetylmuramyl-tripeptide amidase | 1,6-anhydrous-N-Acetylmuramyl-tripeptide + H2O → L-alanine-D-glutamate-meso-2,6-diaminoheptanedioate + 1,6-anhydrous-N-Acetylmuramate | cytosol | - | WP_090502106.1 or WP_090502407.1 | -
GlcNAc-anhMurNAc tetrapeptide transport in via proton symport (periplasm) | N-Acetyl-D-glucosamine(anhydrous)N-Acetylmuramyl-tetrapeptide [periplasm] + H+ [periplasm] → N-Acetyl-D-glucosamine(anhydrous)N-Acetylmuramyl-tetrapeptide [cytosol] + H+ [cytosol] | several | - | WP_090498230.1 | -
N-Acetyl-D-glucosamine(anhydrous)N-Acetylmuramyl-tetrapeptide amidase | N-Acetyl-D-glucosamine(anhydrous)N-Acetylmuramyl-tetrapeptide + H2O → L-alanine-D-glutamate-meso-2,6-diaminoheptanedioate-D-alanine + N-Acetyl-D-glucosamine(anhydrous)N-Acetylmuramic acid | cytosol | - | WP_090502106.1 or WP_090502407.1 | -
UDP-N-acetylmuramate:L-alanyl-gamma-D-glutamyl-meso-diaminopimelate-D-alanine ligase | L-alanine-D-glutamate-meso-2,6-diaminoheptanedioate-D-alanine + ATP + UDP-N-acetylmuramate → ADP + H+ + Phosphate + UDP-N-acetylmuramoyl-L-alanyl-D-gamma-glutamyl-meso-2,6-diaminopimelate-D-alanine | cytosol | - | WP_090499074.1 | -
UDP-N-acetylmuramoyl-L-alanyl-D-gamma-glutamyl-meso-2,6-diaminopimelate-D-alanine L,D-carboxypeptidase | H2O + UDP-N-acetylmuramoyl-L-alanyl-D-gamma-glutamyl-meso-2,6-diaminopimelate-D-alanine → D-Alanine + UDP-N-acetylmuramoyl-L-alanyl-D-gamma-glutamyl-meso-2,6-diaminopimelate | cytosol | - | - | -
N-Acetyl-D-glucosamine(anhydrous)N-Acetylmuramyl-tetrapeptide beta -1,4-N-acetylglucosaminidase | N-Acetyl-D-glucosamine(anhydrous)N-Acetylmuramyl-tetrapeptide + H2O → N-Acetyl-D-glucosamine + 1,6-anhydrous-N-Acetylmuramyl-tetrapeptide | cytosol | - | WP_090497371.1 | -
Anhydrous-N-Acetylmuramyl-tetrapeptide amidase | 1,6-anhydrous-N-Acetylmuramyl-tetrapeptide + H2O → L-alanine-D-glutamate-meso-2,6-diaminoheptanedioate-D-alanine + 1,6-anhydrous-N-Acetylmuramate | cytosol | - | WP_090502106.1 or WP_090502407.1 | -
Murein D,D-endopeptidase (murein5px4p) (periplasm) | H2O + Two disacharide linked murein units, pentapeptide crosslinked tetrapeptide (A2pm->D-ala) (middle of chain) → Two linked disacharide pentapeptide and tetrapeptide murein units (uncrosslinked, middle of chain) | periplasm | - | WP_090497457.1 or WP_090501818.1 | -
Murein D,D-endopeptidase (murein4px4px4p) (periplasm) | H2O + Three disacharide linked murein units (tetrapeptide crosslinked tetrapeptide (A2pm->D-ala) & tetrapeptide corsslinked tetrapeptide (A2pm->D-ala)) (middle of chain) → Three disacharide linked murein units (tetrapeptide crosslinked tetrapeptide (A2pm->D-ala), one uncrosslinked tetrapaptide) (middle of chain) | periplasm | - | WP_090497457.1 or WP_090501818.1 | -
Murein lytic transglycosylase (murein4px4p4p) (periplasm) | Three disacharide linked murein units (tetrapeptide crosslinked tetrapeptide (A2pm->D-ala), one uncrosslinked tetrapaptide) (middle of chain) → N-Acetyl-D-glucosamine(anhydrous)N-Acetylmuramyl-tetrapeptide + Two disacharide linked murein units, tetrapeptide corsslinked tetrapeptide (A2pm->D-ala) (middle of chain) | periplasm | - | WP_090497398.1 or WP_090497642.1 or WP_090499021.1 or WP_090500642.1 or WP_090504275.1 | -
Murein D,D-endopeptidase (murein4px4p) (periplasm) | H2O + Two disacharide linked murein units, tetrapeptide corsslinked tetrapeptide (A2pm->D-ala) (middle of chain) → Two linked disacharide tetrapeptide murein units (uncrosslinked, middle of chain) | periplasm | - | WP_090497457.1 or WP_090501818.1 | -
Murein lytic transglycosylase (murein4p4p) (periplasm) | Two linked disacharide tetrapeptide murein units (uncrosslinked, middle of chain) → 2 N-Acetyl-D-glucosamine(anhydrous)N-Acetylmuramyl-tetrapeptide | periplasm | - | WP_090497398.1 or WP_090497642.1 or WP_090499021.1 or WP_090500642.1 or WP_090504275.1 | -
Murein L,D-endopeptidase (murein5px3p) (periplasm) | H2O + Two disacharide linked murein units, pentapeptide corsslinked tripeptide (A2pm->A2pm) (middle of chain) → Two linked disacharide pentapeptide and tripeptide murein units (uncrosslinked, middle of chain) | periplasm | - | WP_090497309.1 or WP_090500103.1 or WP_090500105.1 or WP_090501085.1 or WP_090501210.1 or WP_090502361.1 or WP_090503392.1 | -
Murein lytic transglycosylase (murein3p3p) (periplasm) | Two linked disacharide tripeptide murein units (uncrosslinked, middle of chain) → 2 N-Acetyl-D-glucosamine(anhydrous)N-Acetylmuramyl-tripeptide | periplasm | - | WP_090497398.1 or WP_090497642.1 or WP_090499021.1 or WP_090500642.1 or WP_090504275.1 | -

Genes: WP_090502106.1, WP_090502407.1, WP_090501581.1, WP_090497371.1, WP_090498230.1, WP_090506159.1, WP_090497457.1, WP_090501818.1, WP_090497309.1, WP_090500103.1, WP_090500105.1, WP_090501085.1, WP_090501210.1, WP_090502361.1, WP_090503392.1, WP_090497398.1, WP_090497642.1, WP_090499021.1, WP_090500642.1, WP_090504275.1, WP_090499074.1

Subsystem: Murein Recycling